L-leucine biosynthesis in Bifidobacterium scardovii

Class: Amino-acid biosynthesis. Proteins placed by automatic annotation (unreviewed entries).

Sub-pathway: L-leucine from 3-methyl-2-oxobutanoate
Step 1 of 4: 2-isopropylmalate synthase (EC 2.3.3.13). Genes: leuA (BSCA_0580, A0A087DJ48)
  3-methyl-2-oxobutanoate + acetyl-CoA + H2O = (2S)-2-isopropylmalate + CoA + H(+) [RHEA:21524]
Step 2 of 4: 3-isopropylmalate dehydratase (EC 4.2.1.33). Genes: leuC (BSCA_2311, A0A087DEI3), leuD (BSCA_2312, A0A087DEI4)
  (2R,3S)-3-isopropylmalate = (2S)-2-isopropylmalate [RHEA:32287]
Step 3 of 4: 3-isopropylmalate dehydrogenase (EC 1.1.1.85). Genes: leuB (BSCA_2407, A0A087D8N1)
  (2R,3S)-3-isopropylmalate + NAD(+) = 4-methyl-2-oxopentanoate + CO2 + NADH [RHEA:32271]
Step 4 of 4: branched-chain-amino-acid transaminase (EC 2.6.1.42). Genes: BSCA_1425 (A0A087DFU8)
  L-leucine + 2-oxoglutarate = 4-methyl-2-oxopentanoate + L-glutamate [RHEA:18321]
  L-valine + 2-oxoglutarate = 3-methyl-2-oxobutanoate + L-glutamate [RHEA:24813]
  L-isoleucine + 2-oxoglutarate = (S)-3-methyl-2-oxopentanoate + L-glutamate [RHEA:24801]
